One subsystem of Path2Models BMID000000141575, a genome-scale metabolic model of Drosophila mojavensis: 10 reactions and 45 genes.
The model assigns no subsystems; reactions are grouped by the KEGG pathway of their KEGG reaction, so a group may be only a fragment of its pathway. Arrows are two-way because the pipeline did not curate directions.

reaction | equation | compartment | EC | gene rule | PMID
4-glutathionyl cyclophosphamide hydrolase | H2O + 4-Glutathionyl cyclophosphamide <=> Aldophosphamide + glutathione | intracellular | 2.5.1.18 | GstO3 or LOC6582461 or GstT4 or GstT3 or Mgstl or LOC6586478 or LOC6586477 or GstT1 or GstE10 or GstE12 or GstE13 or GstE14 or LOC6578915 or LOC6578916 or LOC6578917 or GstE9 or GstE11 or LOC6574711 or Dmoj_GI22356 or LOC6573114 or GstD11 or LOC6573115 or gfzf | -
alcophosphamide:NAD+ oxidoreductase | H(+) + NADH(2-) + Aldophosphamide <=> Alcophosphamide + NAD(+) | intracellular | 1.1.1.1 | LOC6576952 or Fdh | -
2-phenyl-1,3-propanediol monocarbamate:NAD+ oxidoreductase | H(+) + NADH(2-) + 3-Carbamoyl-2-phenylpropionaldehyde <=> 2-Phenyl-1,3-propanediol monocarbamate + NAD(+) | intracellular | 1.1.1.1 | LOC6576952 or Fdh | -
4-hydroxy-5-phenyltetrahydro-1,3-oxazin-2-one:NAD+ oxidoreductase | H(+) + NADH(2-) + 5-Phenyl-1,3-oxazinane-2,4-dione <=> 4-Hydroxy-5-phenyltetrahydro-1,3-oxazin-2-one + NAD(+) | intracellular | 1.1.1.1 | LOC6576952 or Fdh | -
R08261 | H(+) + Codeine-6-glucuronide + UDP <=> codeine(1+) + UDP-alpha-D-glucuronate(3-) | intracellular | 2.4.1.17 | Ugt303A1 or Ugt49B2 or Ugt316A1 or Ugt301D1 or Ugt307A1 or Dmoj_GI17057 or Ugt37E1 or Ugt37D1 or Ugt37B1 or Ugt49C1 or LOC6579306 or Ugt317A1 or Ugt36F1 or Dmoj_GI20954 or Dmoj_GI20965 or Ugt304A1 or Ugt35A1 or LOC6574189 or Ugt35C1 | -
R08262 | H(+) + UDP + Morphine-3-glucuronide <=> morphine(1+) + UDP-alpha-D-glucuronate(3-) | intracellular | 2.4.1.17 | Ugt303A1 or Ugt49B2 or Ugt316A1 or Ugt301D1 or Ugt307A1 or Dmoj_GI17057 or Ugt37E1 or Ugt37D1 or Ugt37B1 or Ugt49C1 or LOC6579306 or Ugt317A1 or Ugt36F1 or Dmoj_GI20954 or Dmoj_GI20965 or Ugt304A1 or Ugt35A1 or LOC6574189 or Ugt35C1 | -
R08263 | H(+) + UDP + Morphine-6-glucuronide <=> morphine(1+) + UDP-alpha-D-glucuronate(3-) | intracellular | 2.4.1.17 | Ugt303A1 or Ugt49B2 or Ugt316A1 or Ugt301D1 or Ugt307A1 or Dmoj_GI17057 or Ugt37E1 or Ugt37D1 or Ugt37B1 or Ugt49C1 or LOC6579306 or Ugt317A1 or Ugt36F1 or Dmoj_GI20954 or Dmoj_GI20965 or Ugt304A1 or Ugt35A1 or LOC6574189 or Ugt35C1 | -
Citalopram:oxygen oxidoreductase(deaminating)(flavin-containing) | H2O + dioxygen + Citalopram <=> hydrogen peroxide + Citalopram aldehyde + dimethylaminium | intracellular | 1.4.3.4 | shps | -
Demethylcitalopram:oxygen oxidoreductase(deaminating)(flavin-containing) | H2O + dioxygen + Demethylcitalopram <=> hydrogen peroxide + methylammonium + Citalopram aldehyde | intracellular | 1.4.3.4 | shps | -
didemethylcitalopram:oxygen oxidoreductase(deaminating)(flavin-containing) | H2O + dioxygen + Didemethylcitalopram <=> NH4(+) + hydrogen peroxide + Citalopram aldehyde | intracellular | 1.4.3.4 | shps | -

Genes: GstO3, LOC6582461, GstT4, GstT3, Mgstl, LOC6586478, LOC6586477, GstT1, GstE10, GstE12, GstE13, GstE14, LOC6578915, LOC6578916, LOC6578917, GstE9, GstE11, LOC6574711, Dmoj_GI22356, LOC6573114, GstD11, LOC6573115, gfzf, LOC6576952, Fdh, Ugt303A1, Ugt49B2, Ugt316A1, Ugt301D1, Ugt307A1, Dmoj_GI17057, Ugt37E1, Ugt37D1, Ugt37B1, Ugt49C1, LOC6579306, Ugt317A1, Ugt36F1, Dmoj_GI20954, Dmoj_GI20965, Ugt304A1, Ugt35A1, LOC6574189, Ugt35C1, shps

Subsystem: Drug metabolism - cytochrome P450